ecHumanGEM (ecModels, model): Transport reactions (part 4 of 33)
Organism: Homo sapiens
8134 reactions and 608 genes.

- acetylcholine [extracellular] + GSH [cytosol] + HCO3- [cytosol] → acetylcholine [cytosol] + GSH [extracellular] + HCO3- [extracellular]. HMR_6216, encoded by SLCO1A2 and SLCO1B3.
- acetylcholine [cytosol] + glutathionyl-leukotriene C4 [extracellular] + HCO3- [extracellular] → acetylcholine [extracellular] + glutathionyl-leukotriene C4 [cytosol] + HCO3- [cytosol]. (reversible), encoded by SLC7A9 or SLCO1A2 or SLCO1B3.
- acetylcholine [extracellular] → acetylcholine [cytosol]. (reversible), encoded by SLC22A2 or SLC22A3 or SLC22A1.
- acetylcholine [cytosol] + HCO3- [extracellular] + S-glutathionyl-2-4-dinitrobenzene [extracellular] → acetylcholine [extracellular] + HCO3- [cytosol] + S-glutathionyl-2-4-dinitrobenzene [cytosol]. (reversible), encoded by SLC7A9 or SLCO1A2 or SLCO1B3.
- HCO3- [cytosol] + taurocholate [extracellular] → HCO3- [extracellular] + taurocholate [cytosol]. HMR_1878, encoded by SLCO1A2 or SLCO4A1 or SLCO1B3 or SLCO1B1.
- HCO3- [extracellular] + PEP [cytosol] → HCO3- [cytosol] + PEP [extracellular]. Transport of Phosphoenolpyruvate (EC 1.5.1.2), no gene assigned.
- HCO3- [cytosol] + noradrenaline [extracellular] + S-glutathionyl-2-4-dinitrobenzene [cytosol] → HCO3- [extracellular] + noradrenaline [cytosol] + S-glutathionyl-2-4-dinitrobenzene [extracellular]. HMR_1899, encoded by SLC7A9 or SLCO1A2 or SLCO1B3.
- 3alpha,12alpha-dihydroxy-5beta-cholanate [cytosol] + HCO3- [extracellular] → HCO3- [cytosol] + 3alpha,12alpha-dihydroxy-5beta-cholanate [extracellular]. Transport of Deoxycholate, Antiport with Bicarbonate, no gene assigned.
- HCO3- [cytosol] + 3alpha,12alpha-dihydroxy-5beta-cholanate [extracellular] → 3alpha,12alpha-dihydroxy-5beta-cholanate [cytosol] + HCO3- [extracellular]. Transport of Deoxycholate, Antiport with Bicarbonate (reversible), no gene assigned.
- 3alpha,12alpha-dihydroxy-5beta-cholanate [cytosol] + ATP [cytosol] + H2O [cytosol] → ADP [cytosol] + H+ [cytosol] + Pi [cytosol] + 3alpha,12alpha-dihydroxy-5beta-cholanate [extracellular]. Transport of Deoxycholate, encoded by ABCB11 or ABCC3 or ABCC11.
- HCO3- [extracellular] + taurodeoxycholate [cytosol] → HCO3- [cytosol] + taurodeoxycholate [extracellular]. Transport of Taurodeoxycholate, Antiport with Bicarbonate, no gene assigned.
- HCO3- [cytosol] + noradrenaline [extracellular] + S-glutathionyl-ethacrynic acid [cytosol] → HCO3- [extracellular] + noradrenaline [cytosol] + S-glutathionyl-ethacrynic acid [extracellular]. HMR_1900, encoded by SLC7A9 or SLCO1A2 or SLCO1B3.
- HCO3- [extracellular] + 5beta-cholestane-3alpha,7alpha,12alpha,24s,25-pentol [cytosol] → HCO3- [cytosol] + 5beta-cholestane-3alpha,7alpha,12alpha,24s,25-pentol [extracellular]. Transport of 5Beta-Cholestane-3Alpha, 7Alpha, 12Alpha, 24S, 25-Pentol, Atiport with Bicarbonate, no gene assigned.
- HCO3- [cytosol] + 5beta-cholestane-3alpha,7alpha,12alpha,24s,25-pentol [extracellular] → HCO3- [extracellular] + 5beta-cholestane-3alpha,7alpha,12alpha,24s,25-pentol [cytosol]. Transport of 5Beta-Cholestane-3Alpha, 7Alpha, 12Alpha, 24S, 25-Pentol, Atiport with Bicarbonate (reversible), no gene assigned.
- ATP [cytosol] + H2O [cytosol] + 5beta-cholestane-3alpha,7alpha,12alpha,24s,25-pentol [cytosol] → ADP [cytosol] + H+ [cytosol] + Pi [cytosol] + 5beta-cholestane-3alpha,7alpha,12alpha,24s,25-pentol [extracellular]. Transport of 5Beta-Cholestane-3Alpha, 7Alpha, 12Alpha, 24S, 25-Pentol, Active Transport, encoded by ABCB11 or ABCC3 or ABCC11.
- HCO3- [extracellular] + malonate [cytosol] → HCO3- [cytosol] + malonate [extracellular]. Malonate Transport, Antiport with Bicarbonate, no gene assigned.
- HCO3- [cytosol] + serotonin [extracellular] + S-glutathionyl-2-4-dinitrobenzene [cytosol] → HCO3- [extracellular] + serotonin [cytosol] + S-glutathionyl-2-4-dinitrobenzene [extracellular]. HMR_1902, encoded by SLC7A9 or SLCO1A2 or SLCO1B3.
- HCO3- [extracellular] + noradrenaline [cytosol] + S-glutathionyl-2-4-dinitrobenzene [extracellular] → HCO3- [cytosol] + noradrenaline [extracellular] + S-glutathionyl-2-4-dinitrobenzene [cytosol]. (reversible), encoded by SLC7A9 or SLCO1A2 or SLCO1B3.
- HCO3- [cytosol] + serotonin [extracellular] + S-glutathionyl-ethacrynic acid [cytosol] → HCO3- [extracellular] + serotonin [cytosol] + S-glutathionyl-ethacrynic acid [extracellular]. HMR_1903, encoded by SLC7A9 or SLCO1A2 or SLCO1B3.
- HCO3- [extracellular] + noradrenaline [cytosol] + S-glutathionyl-ethacrynic acid [extracellular] → HCO3- [cytosol] + noradrenaline [extracellular] + S-glutathionyl-ethacrynic acid [cytosol]. (reversible), encoded by SLC7A9 or SLCO1A2 or SLCO1B3.
- dopamine [extracellular] + glutathionyl-leukotriene C4 [cytosol] + HCO3- [cytosol] → dopamine [cytosol] + glutathionyl-leukotriene C4 [extracellular] + HCO3- [extracellular]. HMR_1907, encoded by SLC7A9 or SLCO1A2 or SLCO1B3.
- dopamine [cytosol] → dopamine [extracellular]. HMR_6732, encoded by SLC22A2 or SLC22A3 or SLC29A4 or SLC22A1.
- dopamine [extracellular] + HCO3- [cytosol] + S-glutathionyl-2-4-dinitrobenzene [cytosol] → dopamine [cytosol] + HCO3- [extracellular] + S-glutathionyl-2-4-dinitrobenzene [extracellular]. HMR_1908, encoded by SLC7A9 or SLCO1A2 or SLCO1B3.
- 2 ATP [cytosol] + 3 dopamine [cytosol] + 2 H2O [cytosol] → 2 ADP [cytosol] + 3 dopamine [extracellular] + 2 H+ [cytosol] + 2 Pi [cytosol]. HMR_7636, encoded by SLC18A1 or SLC18A2.
- dopamine [extracellular] + HCO3- [cytosol] + S-glutathionyl-ethacrynic acid [cytosol] → dopamine [cytosol] + HCO3- [extracellular] + S-glutathionyl-ethacrynic acid [extracellular]. HMR_1909, encoded by SLC7A9 or SLCO1A2 or SLCO1B3.
- dopamine [cytosol] + H+ [inner mitochondria] → dopamine [mitochondria] + H+ [mitochondria]. HMR_7760, encoded by SLC29A4.
- dopamine [cytosol] → dopamine [Golgi apparatus]. HMR_7761, encoded by SLC29A4.
- dopamine [Golgi apparatus] → dopamine [cytosol]. (reversible), encoded by SLC29A4.
- ATP [cytosol] + dopamine [cytosol] + H2O [cytosol] → ADP [cytosol] + dopamine [extracellular] + H+ [cytosol] + Pi [cytosol]. Secretion of Dopamine via Secretory Vesicle (ATP Driven) (EC 2.1.1.6), encoded by SLC18A1 or SLC18A2.
- dopamine [extracellular] + GSH [cytosol] + HCO3- [cytosol] → dopamine [cytosol] + GSH [extracellular] + HCO3- [extracellular]. HMR_6217, encoded by SLCO1A2 and SLCO1B3.
- dopamine [cytosol] + glutathionyl-leukotriene C4 [extracellular] + HCO3- [extracellular] → dopamine [extracellular] + glutathionyl-leukotriene C4 [cytosol] + HCO3- [cytosol]. (reversible), encoded by SLC7A9 or SLCO1A2 or SLCO1B3.
- dopamine [extracellular] + 2 Na+ [extracellular] → dopamine [cytosol] + 2 Na+ [cytosol]. HMR_6733, encoded by SLC6A2 or SLC6A3.
- dopamine [cytosol] + HCO3- [extracellular] + S-glutathionyl-2-4-dinitrobenzene [extracellular] → dopamine [extracellular] + HCO3- [cytosol] + S-glutathionyl-2-4-dinitrobenzene [cytosol]. (reversible), encoded by SLC7A9 or SLCO1A2 or SLCO1B3.
- dopamine [extracellular] + Na+ [extracellular] → dopamine [cytosol] + Na+ [cytosol]. HMR 9614, encoded by SLC6A3.
- dopamine [cytosol] + HCO3- [extracellular] + S-glutathionyl-ethacrynic acid [extracellular] → dopamine [extracellular] + HCO3- [cytosol] + S-glutathionyl-ethacrynic acid [cytosol]. (reversible), encoded by SLC7A9 or SLCO1A2 or SLCO1B3.
- dopamine [extracellular] + H+ [extracellular] → dopamine [cytosol] + H+ [cytosol]. Dopa Transport by Ent4, encoded by SLC29A4.
- dopamine [cytosol] + GSH [extracellular] + HCO3- [extracellular] → dopamine [extracellular] + GSH [cytosol] + HCO3- [cytosol]. (reversible), encoded by SLCO1A2 and SLCO1B3.
- dopamine [extracellular] → dopamine [cytosol]. (reversible), encoded by SLC22A2 or SLC22A3 or SLC29A4 or SLC22A1.
- dopamine [cytosol] + H+ [cytosol] → dopamine [extracellular] + H+ [extracellular]. Dopa Transport by Ent4 (reversible), encoded by SLC29A4.
- GSH [cytosol] + HCO3- [cytosol] + taurolithocholate [extracellular] → GSH [extracellular] + HCO3- [extracellular] + taurolithocholate [cytosol]. HMR_6061, encoded by SLCO1A2 and SLCO1B3.
- GSH [extracellular] + HCO3- [extracellular] + ursodeoxycholate [cytosol] → GSH [cytosol] + HCO3- [cytosol] + ursodeoxycholate [extracellular]. (reversible), encoded by SLCO1A2 and SLCO1B3.
- glycolithocholate [extracellular] + GSH [cytosol] + HCO3- [cytosol] → glycolithocholate [cytosol] + GSH [extracellular] + HCO3- [extracellular]. HMR_6062, encoded by SLCO1A2 and SLCO1B3.
- glycolithocholate [cytosol] + HCO3- [extracellular] + S-glutathionyl-2-4-dinitrobenzene [extracellular] → glycolithocholate [extracellular] + HCO3- [cytosol] + S-glutathionyl-2-4-dinitrobenzene [cytosol]. (reversible), encoded by SLCO1A2 and SLCO1B3.
- glutathionyl-leukotriene C4 [cytosol] + glycolithocholate [extracellular] + HCO3- [cytosol] → glutathionyl-leukotriene C4 [extracellular] + glycolithocholate [cytosol] + HCO3- [extracellular]. HMR_6074, encoded by SLCO1A2 and SLCO1B3.
- glutathionyl-leukotriene C4 [extracellular] + HCO3- [extracellular] + histamine [cytosol] → glutathionyl-leukotriene C4 [cytosol] + HCO3- [cytosol] + histamine [extracellular]. (reversible), encoded by SLCO1A2 and SLCO1B3.
- glutathionyl-leukotriene C4 [cytosol] + HCO3- [cytosol] + histamine [extracellular] → glutathionyl-leukotriene C4 [extracellular] + HCO3- [extracellular] + histamine [cytosol]. HMR_4433, encoded by SLCO1A2 and SLCO1B3.
- glutathionyl-leukotriene C4 [extracellular] + HCO3- [extracellular] + lithocholate [cytosol] → glutathionyl-leukotriene C4 [cytosol] + HCO3- [cytosol] + lithocholate [extracellular]. (reversible), encoded by SLCO1A2 and SLCO1B3.
- ATP [cytosol] + glutathionyl-leukotriene C4 [cytosol] + H2O [cytosol] → ADP [cytosol] + glutathionyl-leukotriene C4 [extracellular] + H+ [cytosol] + Pi [cytosol]. HMR_5443, encoded by ABCC5.
- glutathionyl-leukotriene C4 [extracellular] + HCO3- [extracellular] + taurolithocholate [cytosol] → glutathionyl-leukotriene C4 [cytosol] + HCO3- [cytosol] + taurolithocholate [extracellular]. (reversible), encoded by SLCO1A2 and SLCO1B3.
- glutathionyl-leukotriene C4 [cytosol] + HCO3- [cytosol] + lithocholate [extracellular] → glutathionyl-leukotriene C4 [extracellular] + HCO3- [extracellular] + lithocholate [cytosol]. HMR_6068, encoded by SLCO1A2 and SLCO1B3.
- glutathionyl-leukotriene C4 [extracellular] + HCO3- [extracellular] + ursodeoxycholate [cytosol] → glutathionyl-leukotriene C4 [cytosol] + HCO3- [cytosol] + ursodeoxycholate [extracellular]. (reversible), encoded by SLCO1A2 and SLCO1B3.
- glutathionyl-leukotriene C4 [cytosol] + HCO3- [cytosol] + taurolithocholate [extracellular] → glutathionyl-leukotriene C4 [extracellular] + HCO3- [extracellular] + taurolithocholate [cytosol]. HMR_6071, encoded by SLCO1A2 and SLCO1B3.
- glutathionyl-leukotriene C4 [extracellular] + HCO3- [extracellular] + tauroursodeoxycholate [cytosol] → glutathionyl-leukotriene C4 [cytosol] + HCO3- [cytosol] + tauroursodeoxycholate [extracellular]. (reversible), encoded by SLCO1A2 and SLCO1B3.
- glutathionyl-leukotriene C4 [cytosol] + HCO3- [cytosol] + ursodeoxycholate [extracellular] → glutathionyl-leukotriene C4 [extracellular] + HCO3- [extracellular] + ursodeoxycholate [cytosol]. HMR_6077, encoded by SLCO1A2 and SLCO1B3.
- glutathionyl-leukotriene C4 [extracellular] + glycoursodeoxycholate [cytosol] + HCO3- [extracellular] → glutathionyl-leukotriene C4 [cytosol] + glycoursodeoxycholate [extracellular] + HCO3- [cytosol]. (reversible), encoded by SLCO1A2 and SLCO1B3.
- glutathionyl-leukotriene C4 [cytosol] + HCO3- [cytosol] + tauroursodeoxycholate [extracellular] → glutathionyl-leukotriene C4 [extracellular] + HCO3- [extracellular] + tauroursodeoxycholate [cytosol]. HMR_6080, encoded by SLCO1A2 and SLCO1B3.
- glutathionyl-leukotriene C4 [extracellular] + HCO3- [extracellular] + sulfoglycolithocholate [cytosol] → glutathionyl-leukotriene C4 [cytosol] + HCO3- [cytosol] + sulfoglycolithocholate [extracellular]. (reversible), encoded by SLCO1A2 and SLCO1B3.
- glutathionyl-leukotriene C4 [cytosol] + glycoursodeoxycholate [extracellular] + HCO3- [cytosol] → glutathionyl-leukotriene C4 [extracellular] + glycoursodeoxycholate [cytosol] + HCO3- [extracellular]. HMR_6083, encoded by SLCO1A2 and SLCO1B3.
- glutathionyl-leukotriene C4 [extracellular] + HCO3- [extracellular] + sulfotaurolithocholate [cytosol] → glutathionyl-leukotriene C4 [cytosol] + HCO3- [cytosol] + sulfotaurolithocholate [extracellular]. (reversible), encoded by SLCO1A2 and SLCO1B3.
- glutathionyl-leukotriene C4 [cytosol] + HCO3- [cytosol] + sulfoglycolithocholate [extracellular] → glutathionyl-leukotriene C4 [extracellular] + HCO3- [extracellular] + sulfoglycolithocholate [cytosol]. HMR_6086, encoded by SLCO1A2 and SLCO1B3.
- glutathionyl-leukotriene C4 [extracellular] + HCO3- [extracellular] + sulfochenodeoxycholate [cytosol] → glutathionyl-leukotriene C4 [cytosol] + HCO3- [cytosol] + sulfochenodeoxycholate [extracellular]. (reversible), encoded by SLCO1A2 and SLCO1B3.
- glutathionyl-leukotriene C4 [cytosol] + HCO3- [cytosol] + sulfotaurolithocholate [extracellular] → glutathionyl-leukotriene C4 [extracellular] + HCO3- [extracellular] + sulfotaurolithocholate [cytosol]. HMR_6089, encoded by SLCO1A2 and SLCO1B3.
- bilirubin [cytosol] + glutathionyl-leukotriene C4 [extracellular] + HCO3- [extracellular] → bilirubin [extracellular] + glutathionyl-leukotriene C4 [cytosol] + HCO3- [cytosol]. (reversible), encoded by SLCO1A2 and SLCO1B3.
- bilirubin [extracellular] → bilirubin [cytosol]. HMR_5440, no gene assigned.
- bilirubin [cytosol] → bilirubin [endoplasmic reticulum]. HMR_4765, no gene assigned.
- bilirubin [endoplasmic reticulum] → bilirubin [cytosol]. (reversible), no gene assigned.
- bilirubin [cytosol] + GSH [extracellular] + HCO3- [extracellular] → bilirubin [extracellular] + GSH [cytosol] + HCO3- [cytosol]. (reversible), encoded by SLCO1A2 and SLCO1B3.
- bilirubin [extracellular] + GSH [cytosol] + HCO3- [cytosol] → bilirubin [cytosol] + GSH [extracellular] + HCO3- [extracellular]. HMR_6095, encoded by SLCO1A2 and SLCO1B3.
- bilirubin [cytosol] + HCO3- [extracellular] + S-glutathionyl-2-4-dinitrobenzene [extracellular] → bilirubin [extracellular] + HCO3- [cytosol] + S-glutathionyl-2-4-dinitrobenzene [cytosol]. (reversible), encoded by SLCO1A2 and SLCO1B3.
- bilirubin [extracellular] + glutathionyl-leukotriene C4 [cytosol] + HCO3- [cytosol] → bilirubin [cytosol] + glutathionyl-leukotriene C4 [extracellular] + HCO3- [extracellular]. HMR_6108, encoded by SLCO1A2 and SLCO1B3.
- bilirubin [cytosol] + HCO3- [extracellular] + S-glutathionyl-ethacrynic acid [extracellular] → bilirubin [extracellular] + HCO3- [cytosol] + S-glutathionyl-ethacrynic acid [cytosol]. (reversible), encoded by SLCO1A2 and SLCO1B3.
- bilirubin [extracellular] + HCO3- [cytosol] + S-glutathionyl-2-4-dinitrobenzene [cytosol] → bilirubin [cytosol] + HCO3- [extracellular] + S-glutathionyl-2-4-dinitrobenzene [extracellular]. HMR_6109, encoded by SLCO1A2 and SLCO1B3.
- bilirubin [cytosol] + Na+ [cytosol] + 0.00055006 prot_P00450 [cytosol] → bilirubin [endoplasmic reticulum] + Na+ [endoplasmic reticulum]. (No1), encoded by CP.
- bilirubin [endoplasmic reticulum] + Na+ [endoplasmic reticulum] + 0.00055006 prot_P00450 [cytosol] → bilirubin [cytosol] + Na+ [cytosol]. (reversible) (No1), encoded by CP.
- HCO3- [extracellular] + serotonin [cytosol] + S-glutathionyl-2-4-dinitrobenzene [extracellular] → HCO3- [cytosol] + serotonin [extracellular] + S-glutathionyl-2-4-dinitrobenzene [cytosol]. (reversible), encoded by SLC7A9 or SLCO1A2 or SLCO1B3.
- HCO3- [cytosol] + sulfate [extracellular] → HCO3- [extracellular] + sulfate [cytosol]. HMR_1914, encoded by SLC26A3 or SLC26A8 or SLC26A1 or SLC26A7 or SLC26A2 or SLC26A9 or SLC26A11.
- HCO3- [extracellular] + serotonin [cytosol] + S-glutathionyl-ethacrynic acid [extracellular] → HCO3- [cytosol] + serotonin [extracellular] + S-glutathionyl-ethacrynic acid [cytosol]. (reversible), encoded by SLC7A9 or SLCO1A2 or SLCO1B3.
- HCO3- [cytosol] + histamine [extracellular] + S-glutathionyl-2-4-dinitrobenzene [cytosol] → HCO3- [extracellular] + histamine [cytosol] + S-glutathionyl-2-4-dinitrobenzene [extracellular]. HMR_4434, encoded by SLCO1A2 and SLCO1B3.
- acetylcholine [cytosol] + HCO3- [extracellular] + S-glutathionyl-ethacrynic acid [extracellular] → acetylcholine [extracellular] + HCO3- [cytosol] + S-glutathionyl-ethacrynic acid [cytosol]. (reversible), encoded by SLC7A9 or SLCO1A2 or SLCO1B3.
- HCO3- [cytosol] + histamine [extracellular] + S-glutathionyl-ethacrynic acid [cytosol] → HCO3- [extracellular] + histamine [cytosol] + S-glutathionyl-ethacrynic acid [extracellular]. HMR_4435, encoded by SLCO1A2 and SLCO1B3.
- HCO3- [extracellular] + histamine [cytosol] + S-glutathionyl-2-4-dinitrobenzene [extracellular] → HCO3- [cytosol] + histamine [extracellular] + S-glutathionyl-2-4-dinitrobenzene [cytosol]. (reversible), encoded by SLCO1A2 and SLCO1B3.
- 2 HCO3- [cytosol] + sulfate [extracellular] → 2 HCO3- [extracellular] + sulfate [cytosol]. HMR_4946, encoded by SLC26A3 or SLC26A8 or SLC26A1 or SLC26A7 or SLC26A2 or SLC26A9 or SLC26A11.
- HCO3- [extracellular] + histamine [cytosol] + S-glutathionyl-ethacrynic acid [extracellular] → HCO3- [cytosol] + histamine [extracellular] + S-glutathionyl-ethacrynic acid [cytosol]. (reversible), encoded by SLCO1A2 and SLCO1B3.
- HCO3- [cytosol] + Na+ [cytosol] → HCO3- [extracellular] + Na+ [extracellular]. HMR_5432, encoded by SLC4A7.
- GSH [extracellular] + HCO3- [extracellular] + tauroursodeoxycholate [cytosol] → GSH [cytosol] + HCO3- [cytosol] + tauroursodeoxycholate [extracellular]. (reversible), encoded by SLCO1A2 and SLCO1B3.
- GSH [cytosol] + HCO3- [cytosol] + ursodeoxycholate [extracellular] → GSH [extracellular] + HCO3- [extracellular] + ursodeoxycholate [cytosol]. HMR_6063, encoded by SLCO1A2 and SLCO1B3.
- glycoursodeoxycholate [cytosol] + GSH [extracellular] + HCO3- [extracellular] → glycoursodeoxycholate [extracellular] + GSH [cytosol] + HCO3- [cytosol]. (reversible), encoded by SLCO1A2 and SLCO1B3.
- glycoursodeoxycholate [extracellular] + 2 Na+ [extracellular] → glycoursodeoxycholate [cytosol] + 2 Na+ [cytosol]. HMR_5438, encoded by SLC10A1 or SLC10A2.
- glycoursodeoxycholate [cytosol] + HCO3- [extracellular] + S-glutathionyl-2-4-dinitrobenzene [extracellular] → glycoursodeoxycholate [extracellular] + HCO3- [cytosol] + S-glutathionyl-2-4-dinitrobenzene [cytosol]. (reversible), encoded by SLCO1A2 and SLCO1B3.
- glycoursodeoxycholate [extracellular] + GSH [cytosol] + HCO3- [cytosol] → glycoursodeoxycholate [cytosol] + GSH [extracellular] + HCO3- [extracellular]. HMR_6065, encoded by SLCO1A2 and SLCO1B3.
- glycoursodeoxycholate [cytosol] + HCO3- [extracellular] + S-glutathionyl-ethacrynic acid [extracellular] → glycoursodeoxycholate [extracellular] + HCO3- [cytosol] + S-glutathionyl-ethacrynic acid [cytosol]. (reversible), encoded by SLCO1A2 and SLCO1B3.
- glycoursodeoxycholate [extracellular] + HCO3- [cytosol] + S-glutathionyl-2-4-dinitrobenzene [cytosol] → glycoursodeoxycholate [cytosol] + HCO3- [extracellular] + S-glutathionyl-2-4-dinitrobenzene [extracellular]. HMR_6084, encoded by SLCO1A2 and SLCO1B3.
- GSH [extracellular] + HCO3- [extracellular] + sulfoglycolithocholate [cytosol] → GSH [cytosol] + HCO3- [cytosol] + sulfoglycolithocholate [extracellular]. (reversible), encoded by SLCO1A2 and SLCO1B3.
- GSH [cytosol] + HCO3- [cytosol] + tauroursodeoxycholate [extracellular] → GSH [extracellular] + HCO3- [extracellular] + tauroursodeoxycholate [cytosol]. HMR_6064, encoded by SLCO1A2 and SLCO1B3.
- GSH [extracellular] + HCO3- [extracellular] + sulfotaurolithocholate [cytosol] → GSH [cytosol] + HCO3- [cytosol] + sulfotaurolithocholate [extracellular]. (reversible), encoded by SLCO1A2 and SLCO1B3.
- GSH [cytosol] + HCO3- [cytosol] + sulfoglycolithocholate [extracellular] → GSH [extracellular] + HCO3- [extracellular] + sulfoglycolithocholate [cytosol]. HMR_6066, encoded by SLCO1A2 and SLCO1B3.
- GSH [extracellular] + HCO3- [extracellular] + thyroxine [cytosol] → GSH [cytosol] + HCO3- [cytosol] + thyroxine [extracellular]. (reversible), encoded by SLCO1A2 and SLCO1B3.
- GSH [cytosol] + HCO3- [cytosol] + sulfotaurolithocholate [extracellular] → GSH [extracellular] + HCO3- [extracellular] + sulfotaurolithocholate [cytosol]. HMR_6067, encoded by SLCO1A2 and SLCO1B3.
- GSH [extracellular] + HCO3- [extracellular] + triiodothyronine [cytosol] → GSH [cytosol] + HCO3- [cytosol] + triiodothyronine [extracellular]. (reversible), encoded by SLCO1A2 and SLCO1B3.
- GSH [cytosol] + HCO3- [cytosol] + thyroxine [extracellular] → GSH [extracellular] + HCO3- [extracellular] + thyroxine [cytosol]. HMR_6097, encoded by SLCO1A2 and SLCO1B3.
- GSH [extracellular] + HCO3- [extracellular] + reverse triiodthyronine [cytosol] → GSH [cytosol] + HCO3- [cytosol] + reverse triiodthyronine [extracellular]. (reversible), encoded by SLCO1A2 and SLCO1B3.
- GSH [cytosol] + HCO3- [cytosol] + triiodothyronine [extracellular] → GSH [extracellular] + HCO3- [extracellular] + triiodothyronine [cytosol]. HMR_6099, encoded by SLCO1A2 and SLCO1B3.
- GSH [extracellular] + HCO3- [extracellular] + prostaglandin E2 [cytosol] → GSH [cytosol] + HCO3- [cytosol] + prostaglandin E2 [extracellular]. (reversible), encoded by SLCO1A2 and SLCO1B3.
- GSH [cytosol] + HCO3- [cytosol] + reverse triiodthyronine [extracellular] → GSH [extracellular] + HCO3- [extracellular] + reverse triiodthyronine [cytosol]. HMR_6100, encoded by SLCO1A2 and SLCO1B3.
- GSH [extracellular] + HCO3- [extracellular] + leukotriene C4 [cytosol] → GSH [cytosol] + HCO3- [cytosol] + leukotriene C4 [extracellular]. (reversible), encoded by SLCO1B1.
- GSH [cytosol] + HCO3- [cytosol] + prostaglandin E2 [extracellular] → GSH [extracellular] + HCO3- [extracellular] + prostaglandin E2 [cytosol]. HMR_6102, encoded by SLCO1A2 and SLCO1B3.
- bilirubin-bisglucuronoside [cytosol] + GSH [extracellular] + HCO3- [extracellular] → bilirubin-bisglucuronoside [extracellular] + GSH [cytosol] + HCO3- [cytosol]. (reversible), encoded by SLCO1B1.
- bilirubin-bisglucuronoside [extracellular] + GSH [cytosol] + HCO3- [cytosol] → bilirubin-bisglucuronoside [cytosol] + GSH [extracellular] + HCO3- [extracellular]. HMR_6104, encoded by SLCO1B1.
- bilirubin-bisglucuronoside [cytosol] → bilirubin-bisglucuronoside [extracellular]. HMR_6250, encoded by SLC22A10.
- bilirubin-bisglucuronoside [extracellular] + glutathionyl-leukotriene C4 [cytosol] + HCO3- [cytosol] → bilirubin-bisglucuronoside [cytosol] + glutathionyl-leukotriene C4 [extracellular] + HCO3- [extracellular]. HMR_6136, encoded by SLCO1B1.
- bilirubin-bisglucuronoside [cytosol] → bilirubin-bisglucuronoside [endoplasmic reticulum]. Glucuronidated Compound Transport, no gene assigned.
- ATP [endoplasmic reticulum] + bilirubin-bisglucuronoside [endoplasmic reticulum] + H2O [endoplasmic reticulum] → ADP [endoplasmic reticulum] + bilirubin-bisglucuronoside [extracellular] + H+ [endoplasmic reticulum] + Pi [endoplasmic reticulum]. HMR_1895, encoded by ABCC2 or ABCC1 or ABCC3.
- bilirubin-bisglucuronoside [extracellular] + HCO3- [cytosol] + S-glutathionyl-2-4-dinitrobenzene [cytosol] → bilirubin-bisglucuronoside [cytosol] + HCO3- [extracellular] + S-glutathionyl-2-4-dinitrobenzene [extracellular]. HMR_6137, encoded by SLCO1B1.
- bilirubin-bisglucuronoside [cytosol] + glutathionyl-leukotriene C4 [extracellular] + HCO3- [extracellular] → bilirubin-bisglucuronoside [extracellular] + glutathionyl-leukotriene C4 [cytosol] + HCO3- [cytosol]. (reversible), encoded by SLCO1B1.
- bilirubin-bisglucuronoside [extracellular] + HCO3- [cytosol] + S-glutathionyl-ethacrynic acid [cytosol] → bilirubin-bisglucuronoside [cytosol] + HCO3- [extracellular] + S-glutathionyl-ethacrynic acid [extracellular]. HMR_6138, encoded by SLCO1B1.
- bilirubin-bisglucuronoside [cytosol] + HCO3- [extracellular] + S-glutathionyl-2-4-dinitrobenzene [extracellular] → bilirubin-bisglucuronoside [extracellular] + HCO3- [cytosol] + S-glutathionyl-2-4-dinitrobenzene [cytosol]. (reversible), encoded by SLCO1B1.
- bilirubin-bisglucuronoside [extracellular] + HCO3- [cytosol] → bilirubin-bisglucuronoside [cytosol] + HCO3- [extracellular]. HMR_8631, encoded by SLCO1B1.
- bilirubin-bisglucuronoside [cytosol] + HCO3- [extracellular] + S-glutathionyl-ethacrynic acid [extracellular] → bilirubin-bisglucuronoside [extracellular] + HCO3- [cytosol] + S-glutathionyl-ethacrynic acid [cytosol]. (reversible), encoded by SLCO1B1.
- bilirubin-bisglucuronoside [extracellular] → bilirubin-bisglucuronoside [cytosol]. (reversible), encoded by SLC22A10.
- HCO3- [cytosol] + 2 Na+ [cytosol] → HCO3- [extracellular] + 2 Na+ [extracellular]. HMR_5448, encoded by SLC4A4 or SLC4A5.
- HCO3- [extracellular] + lithocholate [cytosol] + S-glutathionyl-2-4-dinitrobenzene [extracellular] → HCO3- [cytosol] + lithocholate [extracellular] + S-glutathionyl-2-4-dinitrobenzene [cytosol]. (reversible), encoded by SLCO1A2 and SLCO1B3.
- HCO3- [cytosol] + lithocholate [extracellular] + S-glutathionyl-2-4-dinitrobenzene [cytosol] → HCO3- [extracellular] + lithocholate [cytosol] + S-glutathionyl-2-4-dinitrobenzene [extracellular]. HMR_6069, encoded by SLCO1A2 and SLCO1B3.
- HCO3- [extracellular] + lithocholate [cytosol] + S-glutathionyl-ethacrynic acid [extracellular] → HCO3- [cytosol] + lithocholate [extracellular] + S-glutathionyl-ethacrynic acid [cytosol]. (reversible), encoded by SLCO1A2 and SLCO1B3.
- HCO3- [cytosol] + lithocholate [extracellular] + S-glutathionyl-ethacrynic acid [cytosol] → HCO3- [extracellular] + lithocholate [cytosol] + S-glutathionyl-ethacrynic acid [extracellular]. HMR_6070, encoded by SLCO1A2 and SLCO1B3.
- HCO3- [extracellular] + S-glutathionyl-2-4-dinitrobenzene [extracellular] + taurolithocholate [cytosol] → HCO3- [cytosol] + S-glutathionyl-2-4-dinitrobenzene [cytosol] + taurolithocholate [extracellular]. (reversible), encoded by SLCO1A2 and SLCO1B3.
- HCO3- [cytosol] + S-glutathionyl-2-4-dinitrobenzene [cytosol] + taurolithocholate [extracellular] → HCO3- [extracellular] + S-glutathionyl-2-4-dinitrobenzene [extracellular] + taurolithocholate [cytosol]. HMR_6072, encoded by SLCO1A2 and SLCO1B3.
- HCO3- [extracellular] + S-glutathionyl-ethacrynic acid [extracellular] + taurolithocholate [cytosol] → HCO3- [cytosol] + S-glutathionyl-ethacrynic acid [cytosol] + taurolithocholate [extracellular]. (reversible), encoded by SLCO1A2 and SLCO1B3.
- HCO3- [cytosol] + S-glutathionyl-ethacrynic acid [cytosol] + taurolithocholate [extracellular] → HCO3- [extracellular] + S-glutathionyl-ethacrynic acid [extracellular] + taurolithocholate [cytosol]. HMR_6073, encoded by SLCO1A2 and SLCO1B3.
- glycolithocholate [cytosol] + HCO3- [extracellular] + S-glutathionyl-ethacrynic acid [extracellular] → glycolithocholate [extracellular] + HCO3- [cytosol] + S-glutathionyl-ethacrynic acid [cytosol]. (reversible), encoded by SLCO1A2 and SLCO1B3.
- glycolithocholate [extracellular] + HCO3- [cytosol] + S-glutathionyl-2-4-dinitrobenzene [cytosol] → glycolithocholate [cytosol] + HCO3- [extracellular] + S-glutathionyl-2-4-dinitrobenzene [extracellular]. HMR_6075, encoded by SLCO1A2 and SLCO1B3.
- HCO3- [extracellular] + S-glutathionyl-2-4-dinitrobenzene [extracellular] + ursodeoxycholate [cytosol] → HCO3- [cytosol] + S-glutathionyl-2-4-dinitrobenzene [cytosol] + ursodeoxycholate [extracellular]. (reversible), encoded by SLCO1A2 and SLCO1B3.
- glycolithocholate [extracellular] + HCO3- [cytosol] + S-glutathionyl-ethacrynic acid [cytosol] → glycolithocholate [cytosol] + HCO3- [extracellular] + S-glutathionyl-ethacrynic acid [extracellular]. HMR_6076, encoded by SLCO1A2 and SLCO1B3.
- HCO3- [extracellular] + S-glutathionyl-ethacrynic acid [extracellular] + ursodeoxycholate [cytosol] → HCO3- [cytosol] + S-glutathionyl-ethacrynic acid [cytosol] + ursodeoxycholate [extracellular]. (reversible), encoded by SLCO1A2 and SLCO1B3.
- HCO3- [cytosol] + S-glutathionyl-2-4-dinitrobenzene [cytosol] + ursodeoxycholate [extracellular] → HCO3- [extracellular] + S-glutathionyl-2-4-dinitrobenzene [extracellular] + ursodeoxycholate [cytosol]. HMR_6078, encoded by SLCO1A2 and SLCO1B3.
- HCO3- [extracellular] + S-glutathionyl-2-4-dinitrobenzene [extracellular] + tauroursodeoxycholate [cytosol] → HCO3- [cytosol] + S-glutathionyl-2-4-dinitrobenzene [cytosol] + tauroursodeoxycholate [extracellular]. (reversible), encoded by SLCO1A2 and SLCO1B3.
- HCO3- [cytosol] + S-glutathionyl-ethacrynic acid [cytosol] + ursodeoxycholate [extracellular] → HCO3- [extracellular] + S-glutathionyl-ethacrynic acid [extracellular] + ursodeoxycholate [cytosol]. HMR_6079, encoded by SLCO1A2 and SLCO1B3.
- HCO3- [extracellular] + S-glutathionyl-ethacrynic acid [extracellular] + tauroursodeoxycholate [cytosol] → HCO3- [cytosol] + S-glutathionyl-ethacrynic acid [cytosol] + tauroursodeoxycholate [extracellular]. (reversible), encoded by SLCO1A2 and SLCO1B3.
- HCO3- [cytosol] + S-glutathionyl-2-4-dinitrobenzene [cytosol] + tauroursodeoxycholate [extracellular] → HCO3- [extracellular] + S-glutathionyl-2-4-dinitrobenzene [extracellular] + tauroursodeoxycholate [cytosol]. HMR_6081, encoded by SLCO1A2 and SLCO1B3.
- HCO3- [extracellular] + S-glutathionyl-2-4-dinitrobenzene [extracellular] + sulfoglycolithocholate [cytosol] → HCO3- [cytosol] + S-glutathionyl-2-4-dinitrobenzene [cytosol] + sulfoglycolithocholate [extracellular]. (reversible), encoded by SLCO1A2 and SLCO1B3.
- HCO3- [cytosol] + S-glutathionyl-ethacrynic acid [cytosol] + tauroursodeoxycholate [extracellular] → HCO3- [extracellular] + S-glutathionyl-ethacrynic acid [extracellular] + tauroursodeoxycholate [cytosol]. HMR_6082, encoded by SLCO1A2 and SLCO1B3.
- HCO3- [extracellular] + S-glutathionyl-ethacrynic acid [extracellular] + sulfoglycolithocholate [cytosol] → HCO3- [cytosol] + S-glutathionyl-ethacrynic acid [cytosol] + sulfoglycolithocholate [extracellular]. (reversible), encoded by SLCO1A2 and SLCO1B3.
- glycoursodeoxycholate [extracellular] + HCO3- [cytosol] + S-glutathionyl-ethacrynic acid [cytosol] → glycoursodeoxycholate [cytosol] + HCO3- [extracellular] + S-glutathionyl-ethacrynic acid [extracellular]. HMR_6085, encoded by SLCO1A2 and SLCO1B3.
- HCO3- [extracellular] + S-glutathionyl-2-4-dinitrobenzene [extracellular] + sulfotaurolithocholate [cytosol] → HCO3- [cytosol] + S-glutathionyl-2-4-dinitrobenzene [cytosol] + sulfotaurolithocholate [extracellular]. (reversible), encoded by SLCO1A2 and SLCO1B3.
- HCO3- [cytosol] + S-glutathionyl-2-4-dinitrobenzene [cytosol] + sulfoglycolithocholate [extracellular] → HCO3- [extracellular] + S-glutathionyl-2-4-dinitrobenzene [extracellular] + sulfoglycolithocholate [cytosol]. HMR_6087, encoded by SLCO1A2 and SLCO1B3.
- HCO3- [extracellular] + S-glutathionyl-ethacrynic acid [extracellular] + sulfotaurolithocholate [cytosol] → HCO3- [cytosol] + S-glutathionyl-ethacrynic acid [cytosol] + sulfotaurolithocholate [extracellular]. (reversible), encoded by SLCO1A2 and SLCO1B3.
- HCO3- [cytosol] + S-glutathionyl-ethacrynic acid [cytosol] + sulfoglycolithocholate [extracellular] → HCO3- [extracellular] + S-glutathionyl-ethacrynic acid [extracellular] + sulfoglycolithocholate [cytosol]. HMR_6088, encoded by SLCO1A2 and SLCO1B3.
- HCO3- [extracellular] + S-glutathionyl-2-4-dinitrobenzene [extracellular] + sulfochenodeoxycholate [cytosol] → HCO3- [cytosol] + S-glutathionyl-2-4-dinitrobenzene [cytosol] + sulfochenodeoxycholate [extracellular]. (reversible), encoded by SLCO1A2 and SLCO1B3.
- HCO3- [cytosol] + S-glutathionyl-2-4-dinitrobenzene [cytosol] + sulfotaurolithocholate [extracellular] → HCO3- [extracellular] + S-glutathionyl-2-4-dinitrobenzene [extracellular] + sulfotaurolithocholate [cytosol]. HMR_6090, encoded by SLCO1A2 and SLCO1B3.
- HCO3- [extracellular] + S-glutathionyl-ethacrynic acid [extracellular] + sulfochenodeoxycholate [cytosol] → HCO3- [cytosol] + S-glutathionyl-ethacrynic acid [cytosol] + sulfochenodeoxycholate [extracellular]. (reversible), encoded by SLCO1A2 and SLCO1B3.
- HCO3- [cytosol] + S-glutathionyl-ethacrynic acid [cytosol] + sulfotaurolithocholate [extracellular] → HCO3- [extracellular] + S-glutathionyl-ethacrynic acid [extracellular] + sulfotaurolithocholate [cytosol]. HMR_6091, encoded by SLCO1A2 and SLCO1B3.
- GSH [extracellular] + HCO3- [extracellular] + thromboxane B2 [cytosol] → GSH [cytosol] + HCO3- [cytosol] + thromboxane B2 [extracellular]. (reversible), encoded by SLCO1B1.
- GSH [cytosol] + HCO3- [cytosol] + leukotriene C4 [extracellular] → GSH [extracellular] + HCO3- [extracellular] + leukotriene C4 [cytosol]. HMR_6103, encoded by SLCO1B1.
- GSH [extracellular] + HCO3- [extracellular] + leukotriene E4 [cytosol] → GSH [cytosol] + HCO3- [cytosol] + leukotriene E4 [extracellular]. (reversible), encoded by SLCO1B1.
- GSH [cytosol] + HCO3- [cytosol] + thromboxane B2 [extracellular] → GSH [extracellular] + HCO3- [extracellular] + thromboxane B2 [cytosol]. HMR_6105, encoded by SLCO1B1.
- bilirubin-monoglucuronoside [cytosol] + GSH [extracellular] + HCO3- [extracellular] → bilirubin-monoglucuronoside [extracellular] + GSH [cytosol] + HCO3- [cytosol]. (reversible), encoded by SLCO1B1.
- bilirubin-monoglucuronoside [extracellular] + GSH [cytosol] + HCO3- [cytosol] → bilirubin-monoglucuronoside [cytosol] + GSH [extracellular] + HCO3- [extracellular]. HMR_6107, encoded by SLCO1B1.
- bilirubin-monoglucuronoside [cytosol] → bilirubin-monoglucuronoside [extracellular]. HMR_6258, encoded by SLC22A10.
- bilirubin-monoglucuronoside [extracellular] + glutathionyl-leukotriene C4 [cytosol] + HCO3- [cytosol] → bilirubin-monoglucuronoside [cytosol] + glutathionyl-leukotriene C4 [extracellular] + HCO3- [extracellular]. HMR_6160, encoded by SLCO1B1.
- ATP [cytosol] + bilirubin-monoglucuronoside [cytosol] + H2O [cytosol] → ADP [cytosol] + bilirubin-monoglucuronoside [extracellular] + H+ [cytosol] + Pi [cytosol]. HMR_8633, encoded by ABCC1.
- bilirubin-monoglucuronoside [extracellular] + HCO3- [cytosol] + S-glutathionyl-2-4-dinitrobenzene [cytosol] → bilirubin-monoglucuronoside [cytosol] + HCO3- [extracellular] + S-glutathionyl-2-4-dinitrobenzene [extracellular]. HMR_6161, encoded by SLCO1B1.
- bilirubin-monoglucuronoside [cytosol] → bilirubin-monoglucuronoside [endoplasmic reticulum]. Glucuronidated Compound Transport, no gene assigned.
- ATP [endoplasmic reticulum] + bilirubin-monoglucuronoside [endoplasmic reticulum] + H2O [endoplasmic reticulum] → ADP [endoplasmic reticulum] + bilirubin-monoglucuronoside [extracellular] + H+ [endoplasmic reticulum] + Pi [endoplasmic reticulum]. HMR 1897, encoded by ABCC2 or ABCC1.
- bilirubin-monoglucuronoside [extracellular] + HCO3- [cytosol] + S-glutathionyl-ethacrynic acid [cytosol] → bilirubin-monoglucuronoside [cytosol] + HCO3- [extracellular] + S-glutathionyl-ethacrynic acid [extracellular]. HMR_6162, encoded by SLCO1B1.
- bilirubin-monoglucuronoside [cytosol] + glutathionyl-leukotriene C4 [extracellular] + HCO3- [extracellular] → bilirubin-monoglucuronoside [extracellular] + glutathionyl-leukotriene C4 [cytosol] + HCO3- [cytosol]. (reversible), encoded by SLCO1B1.
- bilirubin-monoglucuronoside [extracellular] + HCO3- [cytosol] → bilirubin-monoglucuronoside [cytosol] + HCO3- [extracellular]. HMR_8632, encoded by SLCO1B3 or SLCO1B1.
- bilirubin-monoglucuronoside [cytosol] + HCO3- [extracellular] + S-glutathionyl-2-4-dinitrobenzene [extracellular] → bilirubin-monoglucuronoside [extracellular] + HCO3- [cytosol] + S-glutathionyl-2-4-dinitrobenzene [cytosol]. (reversible), encoded by SLCO1B1.
- bilirubin-monoglucuronoside [extracellular] → bilirubin-monoglucuronoside [cytosol]. (reversible), encoded by SLC22A10.
- bilirubin-monoglucuronoside [cytosol] + HCO3- [extracellular] + S-glutathionyl-ethacrynic acid [extracellular] → bilirubin-monoglucuronoside [extracellular] + HCO3- [cytosol] + S-glutathionyl-ethacrynic acid [cytosol]. (reversible), encoded by SLCO1B1.
- glutathionyl-leukotriene C4 [cytosol] + HCO3- [cytosol] + sulfochenodeoxycholate [extracellular] → glutathionyl-leukotriene C4 [extracellular] + HCO3- [extracellular] + sulfochenodeoxycholate [cytosol]. HMR_6092, encoded by SLCO1A2 and SLCO1B3.
- glutathionyl-leukotriene C4 [extracellular] + HCO3- [extracellular] + thyroxine [cytosol] → glutathionyl-leukotriene C4 [cytosol] + HCO3- [cytosol] + thyroxine [extracellular]. (reversible), encoded by SLCO1A2 and SLCO1B3.
- glutathionyl-leukotriene C4 [cytosol] + HCO3- [cytosol] + thyroxine [extracellular] → glutathionyl-leukotriene C4 [extracellular] + HCO3- [extracellular] + thyroxine [cytosol]. HMR_6111, encoded by SLCO1A2 and SLCO1B3.
- glutathionyl-leukotriene C4 [extracellular] + HCO3- [extracellular] + triiodothyronine [cytosol] → glutathionyl-leukotriene C4 [cytosol] + HCO3- [cytosol] + triiodothyronine [extracellular]. (reversible), encoded by SLCO1A2 and SLCO1B3.
- glutathionyl-leukotriene C4 [cytosol] + HCO3- [cytosol] + triiodothyronine [extracellular] → glutathionyl-leukotriene C4 [extracellular] + HCO3- [extracellular] + triiodothyronine [cytosol]. HMR_6114, encoded by SLCO1A2 and SLCO1B3.
- glutathionyl-leukotriene C4 [extracellular] + HCO3- [extracellular] + reverse triiodthyronine [cytosol] → glutathionyl-leukotriene C4 [cytosol] + HCO3- [cytosol] + reverse triiodthyronine [extracellular]. (reversible), encoded by SLCO1A2 and SLCO1B3.
- glutathionyl-leukotriene C4 [cytosol] + HCO3- [cytosol] + reverse triiodthyronine [extracellular] → glutathionyl-leukotriene C4 [extracellular] + HCO3- [extracellular] + reverse triiodthyronine [cytosol]. HMR_6117, encoded by SLCO1A2 and SLCO1B3.
- glutathionyl-leukotriene C4 [extracellular] + HCO3- [extracellular] + prostaglandin E2 [cytosol] → glutathionyl-leukotriene C4 [cytosol] + HCO3- [cytosol] + prostaglandin E2 [extracellular]. (reversible), encoded by SLCO1A2 and SLCO1B3.